Prephenate biosynthesis in Bordetella genomosp. 11

Class: Metabolic intermediate biosynthesis. Proteins placed by automatic annotation (unreviewed entries).

Sub-pathway: prephenate from chorismate
Step 1 of 1: chorismate mutase (EC 5.4.99.5); prephenate dehydratase (EC 4.2.1.51). Genes: CAL28_19810 (A0A261UJI8)
  chorismate = prephenate [RHEA:13897]
  prephenate + H(+) = 3-phenylpyruvate + CO2 + H2O [RHEA:21648]
